# Lipid metabolism > glycerolipid biosynthesis > phosphatidate > lyso-glycerophospholipid acyltransferase

Organism: Actinidia chinensis
Source: MapMan bin assignment (PLAZA 5.0)

Genes assigned to this bin (1):
- Actinidia17133

Identifier: 5.2.1.5
Parent bin: Lipid metabolism > glycerolipid biosynthesis > phosphatidate
